A KEGG organism pathway
Organism: Glutamicibacter mysorens (Prokaryotes > Bacteria > Actinomycetota > Glutamicibacter)
Projected from a reference pathway through KEGG orthologs, so not all of it need apply to this organism.

## Genes
* XH9_13840: DNA-directed RNA polymerase subunit beta [K03043; EC 2.7.7.6]
* XH9_13845: DNA-directed RNA polymerase subunit beta' [K03046; EC 2.7.7.6]
* XH9_14025: DNA-directed RNA polymerase subunit alpha [K03040; EC 2.7.7.6]
* rpoZ (XH9_00100): DNA-directed RNA polymerase subunit omega [K03060; EC 2.7.7.6]

The pathway described above: RNA polymerase - Glutamicibacter mysorens
KEGG pathway gmy03020
Class: Genetic Information Processing > Transcription
